Pathway: Degradation of flavonoids - Paludibaculum fermentans
KEGG pathway pfer00946
Organism: Paludibaculum fermentans (Prokaryotes > Bacteria > Acidobacteriota > Paludibaculum)
Genes are placed on KEGG's reference pathway by orthology. The organism may not use every step.
Class: Metabolism > Biosynthesis of other secondary metabolites

Flavonoids are polyphenolic compounds with the C6-C3-C6 skeleton structure. Natural flavonoids, including their O-glycoside and C-glycoside forms, are synthesized as plant secondary metabolites and thus ubiquitously found in foods of plant origin. Because of the potential health benefits of dietary flavonoids, there has been much interest in characterizing the involvement of gut microbiome and identifying key metabolites and their interactions. For example, equol metabolized from soy products is known to have estrogenic activity.

## Reactions
  Daidzin => Daidzein. Daidzin + H2O <=> Daidzein + beta-D-Glucose (R13051, EC 3.2.1.21). Catalysed by beta-glucosidase: bglX (IRI77_15180), IRI77_18745, IRI77_26590.
  Genistin => Genistein. Genistin + H2O <=> Genistein + beta-D-Glucose (R13052, EC 3.2.1.21). Catalysed by beta-glucosidase: bglX, IRI77_18745, IRI77_26590.
  Rutin => Isoquercitrin. Rutin + H2O <=> Isoquercitrin + beta-L-Rhamnose (R13063, EC 3.2.1.40). Catalysed by alpha-L-rhamnosidase: IRI77_35660, IRI77_35955, IRI77_01170, IRI77_03480, IRI77_13080, IRI77_27625.
  Isoquercitrin => Quercetin. Isoquercitrin + H2O <=> Quercetin + beta-D-Glucose (R13065, EC 3.2.1.21). Catalysed by beta-glucosidase: bglX, IRI77_18745, IRI77_26590.
  Naringin => Naringenin 7-O-beta-D-glucoside. Naringin + H2O <=> Naringenin 7-O-beta-D-glucoside + beta-L-Rhamnose (R13064, EC 3.2.1.40). Catalysed by alpha-L-rhamnosidase: IRI77_35660, IRI77_35955, IRI77_01170, IRI77_03480, IRI77_13080, IRI77_27625.
  Naringenin 7-O-beta-D-glucoside => Naringenin. Naringenin 7-O-beta-D-glucoside + H2O <=> Naringenin + beta-D-Glucose (R13081, EC 3.2.1.21). Catalysed by beta-glucosidase: bglX, IRI77_18745, IRI77_26590.
